Ascorbate and aldarate metabolism - Leucobacter triazinivorans
KEGG pathway ltr00053
Organism: Leucobacter triazinivorans (Prokaryotes > Bacteria > Actinomycetota > Leucobacter)
The steps and any description are KEGG's general ones. This genome's genes are matched to them by orthology.
Class: Metabolism > Carbohydrate metabolism

Reactions:
  UDP-glucose => UDP-glucuronate. UDP-glucose + H2O + 2 NAD+ <=> UDP-glucuronate + 2 NADH + 2 H+ (R00286, EC 1.1.1.22). Catalysed by UDPglucose 6-dehydrogenase: EVS81_07200.
  D-Glucuronolactone <=> D-Glucarate. D-Glucuronolactone + NAD+ + 2 H2O <=> D-Glucarate + NADH + H+ (R02957, EC 1.2.1.3). Catalysed by aldehyde dehydrogenase (NAD+): EVS81_11830.
  2,5-Dioxopentanoate <=> 2-Oxoglutarate. 2,5-Dioxopentanoate + NADP+ + H2O <=> 2-Oxoglutarate + NADPH + H+ (R00264, EC 1.2.1.3). Catalysed by aldehyde dehydrogenase (NAD+): EVS81_11830.
